Organism: Polaromonas naphthalenivorans CJ2. Proteins placed by automatic annotation (unreviewed entries).

Sub-pathway: glycolate from 2-phosphoglycolate
Step 1 of 1: phosphoglycolate phosphatase (EC 3.1.3.18). Genes: gph (Pnap_3656, A1VTH4)
  2-phosphoglycolate + H2O = glycolate + phosphate [RHEA:14369]

Pathway: glycolate biosynthesis (organic acid metabolism) in Polaromonas naphthalenivorans CJ2.
